Organism: Kitasatospora gansuensis. Proteins placed by automatic annotation (unreviewed entries).

Sub-pathway: D-fructose 6-phosphate from N-acetylneuraminate
Step 5 of 5: glucosamine-6-phosphate deaminase (EC 3.5.99.6). Genes: nagB (F4556_003188, A0A7W7WHY6)
  alpha-D-glucosamine 6-phosphate + H2O = beta-D-fructose 6-phosphate + NH4(+) [RHEA:12172]

Pathway: N-acetylneuraminate degradation (amino-sugar metabolism) in Kitasatospora gansuensis.
